Organism: Zestomonas carbonaria. Proteins placed by automatic annotation (unreviewed entries).

Sub-pathway: spermidine from putrescine
Step 1 of 1: spermidine synthase (EC 2.5.1.16). Genes: speE_1 (PSEWESI4_03906, A0A7U7IAP4)
  S-adenosyl 3-(methylsulfanyl)propylamine + putrescine = S-methyl-5'-thioadenosine + spermidine + H(+) [RHEA:12721]

Pathway: spermidine biosynthesis (amine and polyamine biosynthesis) in Zestomonas carbonaria.
